# RNA processing > organelle machinery > RNA modification > C-to-U RNA editing > PPR-type RNA editing factor activities > RNA editing factor (MEF21)

Organism: Glycine max
Source: MapMan bin assignment (MapMan store resource 533)

Genes assigned to this bin (1):
- LOC100806006 (pentatricopeptide repeat-containing protein At2g20540)

Identifier: 16.6.2.2.4.16
Parent bin: RNA processing > organelle machinery > RNA modification > C-to-U RNA editing > PPR-type RNA editing factor activities
